Organism: Streptomyces katrae. Proteins placed by automatic annotation (unreviewed entries).

Member: purine-nucleoside phosphorylase (EC 2.4.2.1). Genes: VR44_07440 (A0A0F4JR75)
  a purine D-ribonucleoside + phosphate = a purine nucleobase + alpha-D-ribose 1-phosphate [RHEA:19805]
Member: purine-nucleoside phosphorylase (EC 2.4.2.1). Genes: VR44_21230 (A0A0F4JAV3)
  a purine 2'-deoxy-D-ribonucleoside + phosphate = a purine nucleobase + 2-deoxy-alpha-D-ribose 1-phosphate [RHEA:36431]

Pathway: purine nucleoside salvage (purine metabolism) in Streptomyces katrae.
